Organism: Oryza brachyantha
Source: MapMan bin assignment (PLAZA 5.0)

Genes assigned to this bin (1):
- LOC102704480 (ATP synthase subunit gamma, mitochondrial)

MapMan bin: Cellular respiration > oxidative phosphorylation > ATP synthase complex > peripheral MF1 subcomplex > subunit gamma
Identifier: 2.4.6.2.3
Parent bin: Cellular respiration > oxidative phosphorylation > ATP synthase complex > peripheral MF1 subcomplex
